Gut microbiome atlas model msp_0632: Amino sugar and nucleotide sugar metabolism
Organism: unclassified Ruminococcaceae (metagenomic species pangenome msp_0632)
16 reactions.
The model file names no subsystems; reactions are grouped by the subsystem or pathway that their identifiers have in BiGG, VMH, KEGG or MetaCyc, so a group may be only a fragment of its pathway.

- H2O + Chitobiose => 2 N-Acetyl-D-glucosamine in the cytosol. Hexosaminidase (EC 3.2.1.52), no gene assigned.
- ATP + N-Acetyl-D-glucosamine => ADP + N-Acetyl-D-glucosamine 6-phosphate in the cytosol. ATP:N-acetyl-D-glucosamine 6-phosphotransferase (EC 2.7.1.59), no gene assigned.
- H2O + N-Acetyl-D-glucosamine 6-phosphate => Acetate + D-Glucosamine phosphate in the cytosol. N-Acetyl-D-glucosamine-6-phosphate amidohydrolase (EC 3.5.1.25), no gene assigned.
- H2O + D-Glucosamine phosphate <=> NH3 + D-fructose-6-phosphate in the cytosol. D-Glucosamine-6-phosphate ketol-isomerase(deaminating) (EC 3.5.99.6), no gene assigned.
- D-Glucosamine1-phosphate <=> D-Glucosamine phosphate in the cytosol. D-Glucosamine 1-phosphate 1,6-phosphomutase (EC 5.4.2.10, 5.4.2.2), no gene assigned.
- N-Acetyl-D-glucosamine 6-phosphate <=> N-Acetylmannosamine 6-phosphate in the cytosol. N-Acetyl-D-glucosamine 6-phosphate 2-epimerase (EC 5.1.3.9), no gene assigned.
- ATP + GLUM => ADP + D-Glucosamine phosphate in the cytosol. ATP:D-glucosamine phosphotransferase (EC 2.7.1.1, 2.7.1.8), no gene assigned.
- Acetyl-CoA + D-Glucosamine1-phosphate => CoA + H+ + N-Acetyl-D-glucosamine1-phosphate in the cytosol. Acetyl-CoA:D-glucosamine-1-phosphate N-acetyltransferase (EC 2.3.1.157, 2.3.1.4), no gene assigned.
- UTP + N-Acetyl-D-glucosamine1-phosphate <=> PPi + UDP-N-acetylglucosamine in the cytosol. UTP:N-acetyl-alpha-D-glucosamine-1-phosphate uridylyltransferase (EC 2.7.7.23), no gene assigned.
- UDP-N-acetylglucosamine <=> UDP-N-acetyl-D-mannosamine in the cytosol. UDP-N-acetyl-D-glucosamine 2-epimerase (EC 5.1.3.14), no gene assigned.
- H2O + UDP-N-acetyl-D-mannosamine => UDP + N-Acetyl-D-mannosamine in the cytosol. rxn01953 (EC 3.1.4.-, 5.1.3.14), no gene assigned.
- H2O + 2 NAD + UDP-N-acetylglucosamine => 2 NADH + 3 H+ + UDP-N-acetyl-D-glucosaminouronate in the cytosol. UDP-N-acetyl-D-glucosamine:NAD+ 6-oxidoreductase (EC 1.1.1.136), no gene assigned.
- UDP-N-acetylglucosamine + Phosphoenolpyruvate <=> Phosphate + H+ + UDP-N-acetylglucosamine enolpyruvate in the cytosol. Phosphoenolpyruvate:UDP-N-acetyl-D-glucosamine (EC 2.5.1.7), no gene assigned.
- NADH + H+ + UDP-N-acetylglucosamine enolpyruvate => NAD + UDP-MurNAc in the cytosol. UDP-N-acetylmuramate:NADP+ oxidoreductase (EC 1.1.1.158), no gene assigned.
- NADPH + H+ + UDP-N-acetylglucosamine enolpyruvate => NADP + UDP-MurNAc in the cytosol. UDP-N-acetylmuramate:NADP+ oxidoreductase (EC 1.1.1.158), no gene assigned.
- H2O + MurNAc 6-phosphate => D-Lactate + N-Acetyl-D-glucosamine 6-phosphate in the cytosol. N-acetylmuramate 6-phosphate hydrolase (EC 4.2.1.126), no gene assigned.